Polypeptide chain elongation in Eubacterium barkeri

Class: Protein biosynthesis. Proteins placed by automatic annotation (unreviewed entries).

Other members. Genes: efp (SAMN04488579_106104, A0A1H3E5Z2)
